Organism: Otus sunia. Proteins placed by automatic annotation (unreviewed entries).

Sub-pathway: AMP from 3',5'-cyclic AMP
Step 1 of 1: 3',5'-cyclic-AMP phosphodiesterase (EC 3.1.4.53). Genes: ENSOSUG00000005404.1 (A0A8C8AJF8), ENSOSUG00000006701.1 (A0A8C8ANM5), ENSOSUG00000008415.1 (A0A8C8AVW1), ENSOSUG00000015929.1 (A0A8C8BP28)
  3',5'-cyclic AMP + H2O = AMP + H(+) [RHEA:25277]

Not placed at a step:
Other members. Genes: ENSOSUG00000008195.1 (A0A8C8AV32)

Pathway: 3',5'-cyclic AMP degradation (purine metabolism) in Otus sunia.
